MapMan bin: Protein homeostasis > ubiquitin-proteasome system > N-degron pathways > Arg/N-degron pathway
Species: Lotus japonicus
Database: MapMan bin assignment (MapMan store resource 543)
Identifier: 19.2.1.2
Parent bin: Protein homeostasis > ubiquitin-proteasome system > N-degron pathways
Child terms with annotated genes: Protein homeostasis > ubiquitin-proteasome system > N-degron pathways > Arg/N-degron pathway > N-terminal modification (10); Protein homeostasis > ubiquitin-proteasome system > N-degron pathways > Arg/N-degron pathway > Arg/N-recognin activities (3)

Protein homeostasis > ubiquitin-proteasome system > N-degron pathways > Arg/N-degron pathway > N-terminal modification (10):
- lotjagi1g1v0207500
- lotjagi1g1v0499900
- lotjagi1g1v0647000
- lotjagi2g1v0257400
- lotjagi3g1v0126200
- lotjagi3g1v0240300
- lotjagi3g1v0251800
- lotjagi5g1v0138600
- lotjagi6g1v0072400
- lotjagi6g1v0322200

Protein homeostasis > ubiquitin-proteasome system > N-degron pathways > Arg/N-degron pathway > Arg/N-recognin activities (3):
- lotjagi1g1v0580400
- lotjagi1g1v0586200
- lotjagi3g1v0081200
